MapMan bin: Protein translocation > chloroplast > inner envelope TIC translocation system > redox regulon complex > component Tic55
Species: Triticum dicoccoides
Database: MapMan bin assignment (PLAZA 5.0)
Identifier: 23.1.3.5.2
Parent bin: Protein translocation > chloroplast > inner envelope TIC translocation system > redox regulon complex

Genes assigned to this bin (4):
- LOC119318272 (protein TIC 55, chloroplastic-like)
- LOC119323286 (protein TIC 55, chloroplastic-like)
- TRIDC2BG010290
- TRIDC4BG036140
